# Glycolysis / Gluconeogenesis - Jeongeupia wiesaeckerbachi
KEGG pathway jwk00010
Organism: Jeongeupia wiesaeckerbachi (Prokaryotes > Bacteria > Betaproteobacteria > Jeongeupia)
Projected from a reference pathway through KEGG orthologs, so not all of it need apply to this organism.
Only part of this genome's gene assignments is listed here.
Class: Metabolism > Carbohydrate metabolism

[Glycolysis (Embden-Meyerhof pathway), glucose => pyruvate (module M00001, complete in this genome)]
Step 1: alpha-D-Glucose => alpha-D-Glucose 6-phosphate. Reaction R01786 or R02189 or R09085.
Step 2: alpha-D-Glucose 6-phosphate <=> D-Fructose 6-phosphate (R13199, EC 5.3.1.9). Catalysed by glucose-6-phosphate isomerase: pgi (R0382_000073).
Step 3: D-Fructose 6-phosphate => D-Fructose 1,6-bisphosphate. Reaction R00756 or R05805.
Step 4: D-Fructose 1,6-bisphosphate <=> Glycerone phosphate + D-Glyceraldehyde 3-phosphate (R01068, EC 4.1.2.13). Catalysed by fructose-bisphosphate aldolase, class II: fba (R0382_000568).
Step 5: Glycerone phosphate <=> D-Glyceraldehyde 3-phosphate. D-Glyceraldehyde 3-phosphate <=> Glycerone phosphate (R01015, EC 5.3.1.1). Catalysed by triosephosphate isomerase (TIM): tpiA (R0382_000168), tpiA (R0382_000228), tpiA (R0382_000868).
Step 6: D-Glyceraldehyde 3-phosphate <=> 3-Phospho-D-glyceroyl phosphate. D-Glyceraldehyde 3-phosphate + Orthophosphate + NAD+ <=> 3-Phospho-D-glyceroyl phosphate + NADH + H+ (R01061, EC 1.2.1.12). Catalysed by glyceraldehyde 3-phosphate dehydrogenase (phosphorylating): gap (R0382_000067).
Step 7: 3-Phospho-D-glyceroyl phosphate <=> 3-Phospho-D-glycerate. Reaction R01512.
Step 8: 3-Phospho-D-glycerate <=> 2-Phospho-D-glycerate. 2-Phospho-D-glycerate <=> 3-Phospho-D-glycerate (R01518, EC 5.4.2.11, 5.4.2.12). Catalysed by 2,3-bisphosphoglycerate-dependent phosphoglycerate mutase: gpmA (R0382_001622); 2,3-bisphosphoglycerate-independent phosphoglycerate mutase: gpmI (R0382_001860).
Step 9: 2-Phospho-D-glycerate <=> Phosphoenolpyruvate. 2-Phospho-D-glycerate <=> Phosphoenolpyruvate + H2O (R00658, EC 4.2.1.11). Catalysed by enolase 1/2/3: eno (R0382_002912).
Step 10: Phosphoenolpyruvate => Pyruvate. Reaction R00200.

[Further reactions]
  Pyruvate + Thiamin diphosphate => 2-(alpha-Hydroxyethyl)thiamine diphosphate. Pyruvate + Thiamin diphosphate <=> 2-(alpha-Hydroxyethyl)thiamine diphosphate + CO2 (R00014, EC 1.2.4.1). Catalysed by pyruvate dehydrogenase E1 component: aceE (R0382_000074).
  2-(alpha-Hydroxyethyl)thiamine diphosphate + Enzyme N6-(lipoyl)lysine <=> [Dihydrolipoyllysine-residue acetyltransferase] S-acetyldihydrolipoyllysine + Thiamin diphosphate (R03270, EC 1.2.4.1). Catalysed by pyruvate dehydrogenase E1 component: aceE.
  [Dihydrolipoyllysine-residue acetyltransferase] S-acetyldihydrolipoyllysine <=> Acetyl-CoA + Enzyme N6-(dihydrolipoyl)lysine. Acetyl-CoA + Enzyme N6-(dihydrolipoyl)lysine <=> CoA + [Dihydrolipoyllysine-residue acetyltransferase] S-acetyldihydrolipoyllysine (R02569, EC 2.3.1.12). Catalysed by pyruvate dehydrogenase E2 component (dihydrolipoyllysine-residue acetyltransferase): aceF (R0382_000075).
  alpha-D-Glucose 6-phosphate <=> beta-D-Glucose 6-phosphate (R02739, EC 5.3.1.9). Catalysed by glucose-6-phosphate isomerase: pgi.
  alpha-D-Glucose 6-phosphate <=> beta-D-Fructose 6-phosphate (R02740, EC 5.3.1.9). Catalysed by glucose-6-phosphate isomerase: pgi.
  Acetate => Acetyl-CoA. ATP + Acetate + CoA <=> AMP + Diphosphate + Acetyl-CoA (R00235, EC 6.2.1.1). Catalysed by acetyl-CoA synthetase: acs (R0382_000286).
  Ethanol <=> Acetaldehyde. Ethanol + NAD+ <=> Acetaldehyde + NADH + H+ (R00754, EC 1.1.1.1). Catalysed by acetaldehyde dehydrogenase / alcohol dehydrogenase: adhE (R0382_002980).
  D-Glucose => alpha-D-Glucose 6-phosphate. Protein N(pi)-phospho-L-histidine + D-Glucose <=> Protein histidine + alpha-D-Glucose 6-phosphate (R02738, EC 2.7.1.199). Catalysed by glucose PTS system EIICB or EIICBA component: ptsG (R0382_001127); maltose/glucose PTS system EIICB component: malX (R0382_001177).

[Modules complete in this genome]
  Glycolysis, core module involving three-carbon compounds (M00002)
  Glycolysis (Embden-Meyerhof pathway), glucose => pyruvate (M00001)
